Phosphatidylethanolamine biosynthesis in Methylobacterium terrae

Class: Phospholipid metabolism. Proteins placed by automatic annotation (unreviewed entries).

Sub-pathway: phosphatidylethanolamine from CDP-diacylglycerol
Step 2 of 2: phosphatidylserine decarboxylase (EC 4.1.1.65). Genes: psd (DK419_08300, A0A2U8WM73)
  a 1,2-diacyl-sn-glycero-3-phospho-L-serine + H(+) = a 1,2-diacyl-sn-glycero-3-phosphoethanolamine + CO2 [RHEA:20828]
